DNA damage response > nucleotide excision repair (NER) > global genome nucleotide excision repair (GG-NER) > UV-damaged DNA-binding protein (UV-DDB) heterodimer
Arabidopsis thaliana, MapMan bin assignment (PLAZA 5.0)

Identifier: 14.6.1.3
Parent bin: DNA damage response > nucleotide excision repair (NER) > global genome nucleotide excision repair (GG-NER)
Child terms with annotated genes: DNA damage response > nucleotide excision repair (NER) > global genome nucleotide excision repair (GG-NER) > UV-damaged DNA-binding protein (UV-DDB) heterodimer > ubiquitination complex adapter component DDB1 (2); DNA damage response > nucleotide excision repair (NER) > global genome nucleotide excision repair (GG-NER) > UV-damaged DNA-binding protein (UV-DDB) heterodimer > component DDB2 (1)

DNA damage response > nucleotide excision repair (NER) > global genome nucleotide excision repair (GG-NER) > UV-damaged DNA-binding protein (UV-DDB) heterodimer > ubiquitination complex adapter component DDB1 (2):
- DDB1B (damaged DNA binding protein 1B)
- DDB1A (damaged DNA binding protein 1A)

DNA damage response > nucleotide excision repair (NER) > global genome nucleotide excision repair (GG-NER) > UV-damaged DNA-binding protein (UV-DDB) heterodimer > component DDB2 (1):
DDB2
